Organism: Thalassiosira oceanica. Proteins placed by automatic annotation (unreviewed entries).

Other members. Genes: THAOC_11764 (K0SQJ0)

Pathway: 1-deoxy-D-xylulose 5-phosphate biosynthesis (metabolic intermediate biosynthesis) in Thalassiosira oceanica.
